Lipoprotein biosynthesis (diacylglyceryl transfer) in Brachyspira pilosicoli 95/1000

Class: Protein modification. Proteins placed by automatic annotation (unreviewed entries).

Member: phosphatidylglycerol--prolipoprotein diacylglyceryl transferase (EC 2.5.1.145). Genes: lgt (BP951000_0985, D8ICV3)
  L-cysteinyl-[prolipoprotein] + a 1,2-diacyl-sn-glycero-3-phospho-(1'-sn-glycerol) = an S-1,2-diacyl-sn-glyceryl-L-cysteinyl-[prolipoprotein] + sn-glycerol 1-phosphate + H(+) [RHEA:56712]
